PpGpp biosynthesis in Halarsenatibacter silvermanii

Class: Purine metabolism. Proteins placed by automatic annotation (unreviewed entries).

Sub-pathway: ppGpp from GTP
Step 1 of 2: GTP diphosphokinase (EC 2.7.6.5). Genes: SAMN04488692_10467 (A0A1G9JQY5)
  GTP + ATP = guanosine 3'-diphosphate 5'-triphosphate + AMP [RHEA:22088]

Not placed at a step:
Other members. Genes: SAMN04488692_11745 (A0A1G9QN58)
